# Taurine and hypotaurine metabolism - Bradyrhizobium xenonodulans
KEGG pathway bxn00430
Organism: Bradyrhizobium xenonodulans (Prokaryotes > Bacteria > Alphaproteobacteria > Bradyrhizobium)
Genes are placed on KEGG's reference pathway by orthology. The organism may not use every step.
Only part of this genome's gene assignments is listed here.
Class: Metabolism > Metabolism of other amino acids

Reactions:
- L-Glutamate => 2-Oxoglutarate. L-Glutamate + NAD+ + H2O <=> 2-Oxoglutarate + Ammonia + NADH + H+ (R00243, EC 1.4.1.2). Catalysed by glutamate dehydrogenase: I3J27_36410.
- L-Alanine <=> Pyruvate. L-Alanine + NAD+ + H2O <=> Pyruvate + Ammonia + NADH + H+ (R00396, EC 1.4.1.1). Catalysed by alanine dehydrogenase: ald (I3J27_12305), ald (I3J27_34485).
